A KEGG organism pathway
Organism: Spirosoma pollinicola (Prokaryotes > Bacteria > Bacteroidota > Spirosoma)
Derived from the reference map by orthology, which does not show that the pathway is active here.

[Genes]
CWM47_15710: preprotein translocase subunit SecY [K03076]
secE (CWM47_04850): preprotein translocase subunit SecE [K03073]
CWM47_02120: preprotein translocase subunit SecG [K03075]
CWM47_11085: protein translocase subunit SecDF [K12257]
yajC (CWM47_23405): preprotein translocase subunit YajC [K03210]
CWM47_14520: membrane protein insertase YidC [K03217]
secA (CWM47_26335): preprotein translocase subunit SecA [K03070; EC 7.4.2.8]
CWM47_23960: signal recognition particle protein [K03106; EC 3.6.5.4]
CWM47_15140: signal recognition particle-docking protein FtsY [K03110]
arsA (CWM47_34815): arsenical pump-driving ATPase [K01551; EC 7.3.2.7, 7.3.-.-]
CWM47_04775: twin-arginine translocase TatA/TatE family subunit [K03116]
CWM47_31270: twin-arginine translocase TatA/TatE family subunit [K03116]
tatC (CWM47_26200): twin-arginine translocase subunit TatC [K03118]
CWM47_13285: signal peptidase I [K03100; EC 3.4.21.89]
CWM47_19755: signal peptidase I [K03100; EC 3.4.21.89]
CWM47_15535: lipoprotein signal peptidase [K03101; EC 3.4.23.36]

This pathway is Protein export - Spirosoma pollinicola.
KEGG pathway spir03060
Class: Genetic Information Processing > Folding, sorting and degradation
